Polypeptide chain elongation in Amazona collaria

Class: Protein biosynthesis. Proteins placed by automatic annotation (unreviewed entries).

Member: protein-synthesizing GTPase (EC 3.6.5.3). Genes: GFM1 (A0A8B9IYJ2)
  GTP + H2O = GDP + phosphate + H(+) [RHEA:19669]
